Siroheme biosynthesis in Apophysomyces ossiformis

Class: Porphyrin-containing compound metabolism. Proteins placed by automatic annotation (unreviewed entries).

Sub-pathway: precorrin-2 from uroporphyrinogen III
Step 1 of 1: uroporphyrinogen-III C-methyltransferase (EC 2.1.1.107); precorrin-2 dehydrogenase (EC 1.3.1.76). Genes: EC973_000822 (A0A8H7BR38)
  uroporphyrinogen III + 2 S-adenosyl-L-methionine = precorrin-2 + 2 S-adenosyl-L-homocysteine + H(+) [RHEA:32459]
  precorrin-2 + NAD(+) = sirohydrochlorin + NADH + 2 H(+) [RHEA:15613]

Sub-pathway: sirohydrochlorin from precorrin-2
Step 1 of 1: precorrin-2 dehydrogenase (EC 1.3.1.76). Genes: EC973_004881 (A0A8H7BXB4)
  precorrin-2 + NAD(+) = sirohydrochlorin + NADH + 2 H(+) [RHEA:15613]
